Lipid metabolism > fatty acid biosynthesis > citrate shuttle > cytosolic NADP-dependent malic enzyme
Magnolia biondii, MapMan bin assignment (PLAZA 5.0)

Identifier: 5.1.1.4
Parent bin: Lipid metabolism > fatty acid biosynthesis > citrate shuttle

Genes assigned to this bin (2):
- MBI04_g26783_MAGBIO
- MBI01_g10138_MAGBIO
